A KEGG organism pathway
Organism: Francisella halioticida (Prokaryotes > Bacteria > other Gammaproteobacteria > Francisella)
Genes are placed on KEGG's reference pathway by orthology. The organism may not use every step.

[Reactions]
* L-Methionine => S-Adenosyl-L-methionine. Orthophosphate + Diphosphate + S-Adenosyl-L-methionine <=> ATP + L-Methionine + H2O (R00177, EC 2.5.1.6). Catalysed by S-adenosylmethionine synthetase: CDV26_01430.
* 3-Dehydroshikimate => 3,5-Dehydroshikimate. 3-Dehydroshikimate + NADP+ <=> 3,5-Dehydroshikimate + NADPH + H+ (R12885, EC 1.1.1.25). Catalysed by shikimate dehydrogenase: CDV26_00775.

The pathway described above: Biosynthesis of various plant secondary metabolites - Francisella halioticida
KEGG pathway fha00999
Class: Metabolism > Biosynthesis of other secondary metabolites
